One subsystem of AGORA2 Enterococcus faecalis ERR2221223, a genome-scale metabolic model of Enterococcus faecalis ERR2221223, version 2.01: 30 reactions and 35 genes.

1. 6-phospho-beta-glucosidase, EC 3.2.1.86
   Water + Salicin 6-phosphate -> 2-(Hydroxymethyl)phenol + D-Glucose 6-phosphate  (cytosol)
   Genes: ERR2221223.contigs.RAST.CDS.1090 or ERR2221223.contigs.RAST.CDS.2562 or ERR2221223.contigs.RAST.CDS.2442 or ERR2221223.contigs.RAST.CDS.1089 or ERR2221223.contigs.RAST.CDS.2060 or ERR2221223.contigs.RAST.CDS.1070 or ERR2221223.contigs.RAST.CDS.2727

2. alpha-D-Glucose 6-phosphate ketol-isomerase, EC 5.3.1.9
   D-Glucose 6-phosphate <-> beta-D-glucose 6-phosphate  (cytosol)
   Genes: ERR2221223.contigs.RAST.CDS.2557

3. beta-D-Glucose 6-phosphate ketol-isomerase, EC 5.3.1.9
   beta-D-glucose 6-phosphate <-> D-Fructose 6-phosphate  (cytosol)
   Genes: ERR2221223.contigs.RAST.CDS.2557

4. Phosphofructokinase, EC 2.7.1.11
   ATP + D-Fructose 6-phosphate -> ADP + D-Fructose 1,6-bisphosphate + proton  (cytosol)
   Genes: ERR2221223.contigs.RAST.CDS.186

5. Fructose-Bisphosphate Aldolase, EC 4.1.2.13
   D-Fructose 1,6-bisphosphate <-> Dihydroxyacetone phosphate + Glyceraldehyde 3-phosphate  (cytosol)
   Genes: ERR2221223.contigs.RAST.CDS.2801

6. Triose-Phosphate Isomerase, EC 5.3.1.1
   Dihydroxyacetone phosphate <-> Glyceraldehyde 3-phosphate  (cytosol)
   Genes: ERR2221223.contigs.RAST.CDS.1737

7. Glyceraldehyde-3-Phosphate Dehydrogenase, EC 1.2.1.12, 1.2.1.59
   Glyceraldehyde 3-phosphate + Nicotinamide adenine dinucleotide + hydrogenphosphate <-> 3-Phospho-D-glyceroyl phosphate + proton + Nicotinamide adenine dinucleotide - reduced  (cytosol)
   Genes: ERR2221223.contigs.RAST.CDS.2515 or ERR2221223.contigs.RAST.CDS.1735

8. Phosphoglycerate Kinase, EC 2.7.2.3
   3-Phospho-D-glycerate + ATP <-> 3-Phospho-D-glyceroyl phosphate + ADP  (cytosol)
   Genes: ERR2221223.contigs.RAST.CDS.1736

9. Fructose-Bisphosphatase, EC 3.1.3.11
   D-Fructose 1,6-bisphosphate + Water -> D-Fructose 6-phosphate + hydrogenphosphate  (cytosol)
   Genes: ERR2221223.contigs.RAST.CDS.2541

10. Glucose-6-Phosphate Isomerase, EC 5.3.1.9
   D-Glucose 6-phosphate <-> D-Fructose 6-phosphate  (cytosol)
   Genes: ERR2221223.contigs.RAST.CDS.2557

11. phosphoglucomutase, EC 5.4.2.2
   beta D-Glucose 1-phosphate <-> beta-D-glucose 6-phosphate  (cytosol)
   Genes: ERR2221223.contigs.RAST.CDS.1420 or ERR2221223.contigs.RAST.CDS.1612

12. Phosphoglucomutase, EC 5.4.2.2, 5.4.2.5, 5.4.2.8
   D-Glucose 1-phosphate <-> D-Glucose 6-phosphate  (cytosol)

13. Salicin 6 phosphate glucohydrolase, EC 3.2.1.86
   Water + Salicin 6-phosphate -> 2-(Hydroxymethyl)phenol + beta-D-glucose 6-phosphate  (cytosol)
   Genes: ERR2221223.contigs.RAST.CDS.1089 or ERR2221223.contigs.RAST.CDS.2562 or ERR2221223.contigs.RAST.CDS.2442 or ERR2221223.contigs.RAST.CDS.1090 or ERR2221223.contigs.RAST.CDS.2727 or ERR2221223.contigs.RAST.CDS.1070 or ERR2221223.contigs.RAST.CDS.2060

14. Arbutin 6-phosphate glucohydrolase, EC 3.2.1.86
   Arbutin 6-phosphate + Water -> D-Glucose 6-phosphate + Hydroquinone  (cytosol)
   Genes: ERR2221223.contigs.RAST.CDS.2562 or ERR2221223.contigs.RAST.CDS.2442 or ERR2221223.contigs.RAST.CDS.1089 or ERR2221223.contigs.RAST.CDS.1090 or ERR2221223.contigs.RAST.CDS.1070 or ERR2221223.contigs.RAST.CDS.2727 or ERR2221223.contigs.RAST.CDS.2060

15. Arbutin 6-phosphate glucohydrolase, EC 3.2.1.86
   Arbutin 6-phosphate + Water -> beta-D-glucose 6-phosphate + Hydroquinone  (cytosol)
   Genes: ERR2221223.contigs.RAST.CDS.2727 or ERR2221223.contigs.RAST.CDS.1070 or ERR2221223.contigs.RAST.CDS.2060 or ERR2221223.contigs.RAST.CDS.2562 or ERR2221223.contigs.RAST.CDS.1089 or ERR2221223.contigs.RAST.CDS.2442 or ERR2221223.contigs.RAST.CDS.1090

16. Acetyl Coenzyme A Synthetase, EC 6.2.1.1
   Acetate + ATP + Coenzyme A -> Acetyl-CoA + AMP + Diphosphate  (cytosol)

17. pyruvate dehydrogenase (dihydrolipoamide) reversible, EC 2.3.1.12
   S-Acetyldihydrolipoamide + Coenzyme A <-> Acetyl-CoA + dihydrolipoamide  (cytosol)
   Genes: ERR2221223.contigs.RAST.CDS.2618

18. pyruvate dehydrogenase (dihydrolipoamide dehydrogenase), EC 1.8.1.4
   dihydrolipoamide + Nicotinamide adenine dinucleotide -> proton + lipoamide + Nicotinamide adenine dinucleotide - reduced  (cytosol)
   Genes: ERR2221223.contigs.RAST.CDS.1212 or ERR2221223.contigs.RAST.CDS.2617

19. alcohol dehydrogenase (ethanol), EC 1.1.1.1, 1.1.1.71
   Ethanol + Nicotinamide adenine dinucleotide <-> Acetaldehyde + proton + Nicotinamide adenine dinucleotide - reduced  (cytosol)
   Genes: ERR2221223.contigs.RAST.CDS.1477 or ERR2221223.contigs.RAST.CDS.2415

20. 6-phospho-beta-glucosidase, EC 3.2.1.86
   6-Phospho-beta-D-glucosyl-(1,4)-D-glucose + Water -> D-Glucose 6-phosphate + D-glucose  (cytosol)
   Genes: ERR2221223.contigs.RAST.CDS.1090 or ERR2221223.contigs.RAST.CDS.2562 or ERR2221223.contigs.RAST.CDS.2442 or ERR2221223.contigs.RAST.CDS.1089 or ERR2221223.contigs.RAST.CDS.2727 or ERR2221223.contigs.RAST.CDS.1070 or ERR2221223.contigs.RAST.CDS.2060

21. aldose 1-epimerase (glucose), reversible, EC 5.1.3.3
   beta D-glucose <-> D-glucose  (cytosol)
   Genes: ERR2221223.contigs.RAST.CDS.1421 or ERR2221223.contigs.RAST.CDS.67

22. Hexokinase (D-Glucose:ATP), EC 2.7.1.1, 2.7.1.2
   ATP + D-glucose -> ADP + D-Glucose 6-phosphate + proton  (cytosol)
   Genes: ERR2221223.contigs.RAST.CDS.719

23. Enolase, EC 4.2.1.11
   D-Glycerate 2-phosphate <-> Water + Phosphoenolpyruvate  (cytosol)
   Genes: ERR2221223.contigs.RAST.CDS.1738

24. Pyruvate Kinase, EC 2.7.1.40
   ADP + proton + Phosphoenolpyruvate -> ATP + Pyruvate  (cytosol)
   Genes: ERR2221223.contigs.RAST.CDS.185

25. L-Lactate Dehydrogenase, EC 1.1.1.27
   L-lactate + Nicotinamide adenine dinucleotide <-> proton + Nicotinamide adenine dinucleotide - reduced + Pyruvate  (cytosol)
   Genes: ERR2221223.contigs.RAST.CDS.840 or ERR2221223.contigs.RAST.CDS.539

26. Pyruvate,phosphate dikinase., EC 2.7.9.1
   ATP + hydrogenphosphate + Pyruvate -> AMP + proton + Phosphoenolpyruvate + Diphosphate  (cytosol)
   Genes: ERR2221223.contigs.RAST.CDS.206

27. fructose-1-phosphate kinase, EC 2.7.1.56
   ATP + D-Fructose 1-phosphate -> ADP + D-Fructose 1,6-bisphosphate + proton  (cytosol)
   Genes: (ERR2221223.contigs.RAST.CDS.2390 or ERR2221223.contigs.RAST.CDS.2357) and (ERR2221223.contigs.RAST.CDS.347 or ERR2221223.contigs.RAST.CDS.2390)

28. ATPD-glucose 6-phosphotransferase, EC 2.7.1.1
   ATP + beta D-glucose -> ADP + beta-D-glucose 6-phosphate + proton  (cytosol)
   Genes: ERR2221223.contigs.RAST.CDS.719

29. Phosphofructokinase, EC 2.7.1.11
   ATP + D-Tagatose 6-phosphate -> ADP + proton + D-Tagatose 1,6-biphosphate  (cytosol)
   Genes: ((ERR2221223.contigs.RAST.CDS.2390 or ERR2221223.contigs.RAST.CDS.2357) and (ERR2221223.contigs.RAST.CDS.347 or ERR2221223.contigs.RAST.CDS.2390)) or ERR2221223.contigs.RAST.CDS.186

30. Phosphoglycerate Mutase, EC 5.4.2.1, 5.4.2.11, 5.4.2.12
   D-Glycerate 2-phosphate <-> 3-Phospho-D-glycerate  (cytosol)
   Genes: ERR2221223.contigs.RAST.CDS.669 or ERR2221223.contigs.RAST.CDS.897

Subsystem: Glycolysis/gluconeogenesis